A KEGG organism pathway
Organism: Methanothermobacter tenebrarum (Prokaryotes > Archaea > Methanobacteriota > Methanothermobacter)
The steps and any description are KEGG's general ones. This genome's genes are matched to them by orthology.

Reactions
L-Glutamate => L-Glutamine. ATP + L-Glutamate + Ammonia <=> ADP + Orthophosphate + L-Glutamine (R00253, EC 6.3.1.2). Catalysed by glutamine synthetase: MTTB_14960.
L-Glutamine => Ammonia + L-Glutamate. L-Glutamine + H2O <=> L-Glutamate + Ammonia (R00256, EC 3.5.1.2, 6.3.5.5). Catalysed by carbamoyl-phosphate synthase large subunit: carB (MTTB_04270); carbamoyl-phosphate synthase small subunit: MTTB_04260; phosphoribosylformylglycinamidine synthase subunit PurQ / glutaminase: MTTB_08250.
L-Glutamine => Carbamoyl phosphate. 2 ATP + L-Glutamine + HCO3- + H2O <=> 2 ADP + Orthophosphate + L-Glutamate + Carbamoyl phosphate (R00575, EC 6.3.5.5). Catalysed by carbamoyl-phosphate synthase large subunit: carB; carbamoyl-phosphate synthase small subunit: MTTB_04260.
L-Glutamine => D-Glucosamine 6-phosphate. L-Glutamine + D-Fructose 6-phosphate <=> L-Glutamate + D-Glucosamine 6-phosphate (R00768, EC 2.6.1.16). Catalysed by glutamine---fructose-6-phosphate transaminase (isomerizing): MTTB_08220.
L-Glutamine => 5-Phosphoribosylamine. 5-Phosphoribosylamine + Diphosphate + L-Glutamate <=> L-Glutamine + 5-Phospho-alpha-D-ribose 1-diphosphate + H2O (R01072, EC 2.4.2.14). Catalysed by amidophosphoribosyltransferase: MTTB_06880.
Pyruvate => L-Alanine. L-Alanine + NAD+ + H2O <=> Pyruvate + Ammonia + NADH + H+ (R00396, EC 1.4.1.1). Catalysed by alanine dehydrogenase: MTTB_00620.
L-Aspartate <=> Oxaloacetate. L-Aspartate + 2-Oxoglutarate <=> Oxaloacetate + L-Glutamate (R00355, EC 2.6.1.1). Catalysed by aspartate aminotransferase: MTTB_11680.
L-Aspartate <=> L-Asparagine. ATP + L-Aspartate + L-Glutamine + H2O <=> AMP + Diphosphate + L-Asparagine + L-Glutamate (R00578, EC 6.3.5.4). Catalysed by asparagine synthase (glutamine-hydrolysing): MTTB_07430.
L-Aspartate => N6-(1,2-Dicarboxyethyl)-AMP. GTP + IMP + L-Aspartate <=> GDP + Orthophosphate + N6-(1,2-Dicarboxyethyl)-AMP (R01135, EC 6.3.4.4). Catalysed by adenylosuccinate synthase: MTTB_06660.
N6-(1,2-Dicarboxyethyl)-AMP => Fumarate. N6-(1,2-Dicarboxyethyl)-AMP <=> Fumarate + AMP (R01083, EC 4.3.2.2). Catalysed by adenylosuccinate lyase: MTTB_15240.
L-Aspartate => N-Carbamoyl-L-aspartate. Carbamoyl phosphate + L-Aspartate <=> Orthophosphate + N-Carbamoyl-L-aspartate (R01397, EC 2.1.3.2). Catalysed by aspartate carbamoyltransferase catalytic subunit: MTTB_00030; aspartate carbamoyltransferase regulatory subunit: MTTB_05280.
L-Aspartate => N-(L-Arginino)succinate. ATP + L-Citrulline + L-Aspartate <=> AMP + Diphosphate + N-(L-Arginino)succinate (R01954, EC 6.3.4.5). Catalysed by argininosuccinate synthase: MTTB_01730.
N-(L-Arginino)succinate => Fumarate. N-(L-Arginino)succinate <=> Fumarate + L-Arginine (R01086, EC 4.3.2.1). Catalysed by argininosuccinate lyase: MTTB_09120.

The pathway described above: Alanine, aspartate and glutamate metabolism - Methanothermobacter tenebrarum
KEGG pathway mtee00250
Class: Metabolism > Amino acid metabolism
